Organism: Davidia involucrata
Source: MapMan bin assignment (PLAZA 5.0)

Genes assigned to this bin (2):
- Dinv19422
- Dinv29601

MapMan bin: Nucleotide metabolism > purines > ribonucleotide (RN) anabolism > glycinamide RN synthetase (GARS)
Identifier: 6.1.1.2
Parent bin: Nucleotide metabolism > purines > ribonucleotide (RN) anabolism
